# Lipopolysaccharide biosynthesis - Rubinisphaera brasiliensis
KEGG pathway pbs00540
Organism: Rubinisphaera brasiliensis (Prokaryotes > Bacteria > Planctomycetota > Rubinisphaera)
Derived from the reference map by orthology, which does not show that the pathway is active here.
Class: Metabolism > Glycan biosynthesis and metabolism

[KDO2-lipid A biosynthesis, Raetz pathway, LpxL-LpxM type (module M00060, partly present)]
Step 1: UDP-N-acetyl-alpha-D-glucosamine => UDP-3-O-(3-hydroxytetradecanoyl)-N-acetylglucosamine. (3R)-3-Hydroxytetradecanoyl-[acyl-carrier protein] + UDP-N-acetyl-alpha-D-glucosamine <=> Acyl-carrier protein + UDP-3-O-(3-hydroxytetradecanoyl)-N-acetylglucosamine (R04567, EC 2.3.1.129). Catalysed by UDP-N-acetylglucosamine acyltransferase: Plabr_1444, Plabr_1702.
Step 2: UDP-3-O-(3-hydroxytetradecanoyl)-N-acetylglucosamine => UDP-3-O-(3-hydroxytetradecanoyl)-D-glucosamine. UDP-3-O-(3-hydroxytetradecanoyl)-N-acetylglucosamine + H2O <=> UDP-3-O-(3-hydroxytetradecanoyl)-D-glucosamine + Acetate (R04587, EC 3.5.1.108). Catalysed by UDP-3-O-[3-hydroxymyristoyl] N-acetylglucosamine deacetylase: Plabr_1978.
Step 3: UDP-3-O-(3-hydroxytetradecanoyl)-D-glucosamine => UDP-2,3-bis(3-hydroxytetradecanoyl)glucosamine. UDP-3-O-(3-hydroxytetradecanoyl)-D-glucosamine + (3R)-3-Hydroxytetradecanoyl-[acyl-carrier protein] <=> UDP-2,3-bis(3-hydroxytetradecanoyl)glucosamine + Acyl-carrier protein (R04550, EC 2.3.1.191). Catalysed by UDP-3-O-[3-hydroxymyristoyl] glucosamine N-acyltransferase: Plabr_4570.
Step 4: UDP-2,3-bis(3-hydroxytetradecanoyl)glucosamine => Lipid X. UDP-2,3-bis(3-hydroxytetradecanoyl)glucosamine + H2O <=> UMP + Lipid X (R04549, EC 3.6.1.54). Catalysed by UDP-2,3-diacylglucosamine hydrolase: Plabr_4571.
Step 5: UDP-2,3-bis(3-hydroxytetradecanoyl)glucosamine + Lipid X => Lipid A disaccharide. UDP-2,3-bis(3-hydroxytetradecanoyl)glucosamine + Lipid X <=> UDP + Lipid A disaccharide (R04606, EC 2.4.1.182). Catalysed by lipid-A-disaccharide synthase: Plabr_1222.
Step 6: Lipid A disaccharide => 2,3,2'3'-Tetrakis(3-hydroxytetradecanoyl)-D-glucosaminyl-1,6-beta-D-glucosamine 1,4'-bisphosphate. ATP + Lipid A disaccharide <=> ADP + 2,3,2'3'-Tetrakis(3-hydroxytetradecanoyl)-D-glucosaminyl-1,6-beta-D-glucosamine 1,4'-bisphosphate (R04657, EC 2.7.1.130). Catalysed by tetraacyldisaccharide 4'-kinase: Plabr_1217.
Step 7: 2,3,2'3'-Tetrakis(3-hydroxytetradecanoyl)-D-glucosaminyl-1,6-beta-D-glucosamine 1,4'-bisphosphate => 3-Deoxy-D-manno-octulosonyl-lipid IV(A). 2,3,2'3'-Tetrakis(3-hydroxytetradecanoyl)-D-glucosaminyl-1,6-beta-D-glucosamine 1,4'-bisphosphate + CMP-3-deoxy-D-manno-octulosonate <=> 3-Deoxy-D-manno-octulosonyl-lipid IV(A) + CMP (R04658, EC 2.4.99.12). Catalysed by 3-deoxy-D-manno-octulosonic-acid transferase: Plabr_0652.
Step 8: 3-Deoxy-D-manno-octulosonyl-lipid IV(A) => KDO2-lipid IVA. 3-Deoxy-D-manno-octulosonyl-lipid IV(A) + CMP-3-deoxy-D-manno-octulosonate <=> KDO2-lipid IVA + CMP (R05074, EC 2.4.99.13). Catalysed by 3-deoxy-D-manno-octulosonic-acid transferase: Plabr_0652.
Step 9: KDO2-lipid IVA => Lauroyl-KDO2-lipid IV(A). Dodecanoyl-[acyl-carrier protein] + KDO2-lipid IVA <=> Lauroyl-KDO2-lipid IV(A) + Acyl-carrier protein (R05146, EC 2.3.1.241). Catalysed by Kdo2-lipid IVA lauroyltransferase/acyltransferase: Plabr_2774.
Step 10: Lauroyl-KDO2-lipid IV(A) => KDO2-lipid A. Reaction R05075. No gene is listed for this step.

[Further reactions]
* D-Arabinose 5-phosphate => 3-Deoxy-D-manno-octulosonate 8-phosphate. 3-Deoxy-D-manno-octulosonate 8-phosphate + Orthophosphate <=> Phosphoenolpyruvate + D-Arabinose 5-phosphate + H2O (R03254, EC 2.5.1.55). Catalysed by 2-dehydro-3-deoxyphosphooctonate aldolase (KDO 8-P synthase): Plabr_4006.
* 3-Deoxy-D-manno-octulosonate => CMP-3-deoxy-D-manno-octulosonate. CTP + 3-Deoxy-D-manno-octulosonate <=> Diphosphate + CMP-3-deoxy-D-manno-octulosonate (R03351, EC 2.7.7.38). Catalysed by 3-deoxy-manno-octulosonate cytidylyltransferase (CMP-KDO synthetase): Plabr_2925.
* Sedoheptulose 7-phosphate <=> D-glycero-beta-D-manno-Heptose 7-phosphate (R05645, EC 5.3.1.28). Catalysed by D-sedoheptulose 7-phosphate isomerase: Plabr_1822.
* D-glycero-beta-D-manno-Heptose 7-phosphate => D-glycero-beta-D-manno-Heptose 1,7-bisphosphate. ATP + D-glycero-beta-D-manno-Heptose 7-phosphate <=> ADP + D-glycero-beta-D-manno-Heptose 1,7-bisphosphate (R05646, EC 2.7.1.167). Catalysed by D-beta-D-heptose 7-phosphate kinase / D-beta-D-heptose 1-phosphate adenosyltransferase: D-alpha (Plabr_1591).
* D-glycero-beta-D-manno-Heptose 1-phosphate => ADP-D-glycero-beta-D-manno-heptose. ATP + D-glycero-beta-D-manno-Heptose 1-phosphate <=> Diphosphate + ADP-D-glycero-beta-D-manno-heptose (R05644, EC 2.7.7.70). Catalysed by D-beta-D-heptose 7-phosphate kinase / D-beta-D-heptose 1-phosphate adenosyltransferase: D-alpha.
* Sedoheptulose 7-phosphate <=> D-glycero-alpha-D-manno-Heptose 7-phosphate (R09769, EC 5.3.1.28). Catalysed by D-sedoheptulose 7-phosphate isomerase: Plabr_1822.
* Octadecanoyl-[acyl-carrier protein] + H. pylori KDO2-lipid IVA <=> Stearoyl-KDO2-lipid IVA + Acyl-carrier protein (R12193, EC 2.3.1.-). Catalysed by Kdo2-lipid IVA lauroyltransferase/acyltransferase: Plabr_2774.
* D-Arabinose 5-phosphate <=> D-Ribulose 5-phosphate (R01530, EC 5.3.1.13). Catalysed by arabinose-5-phosphate isomerase: Plabr_1376.
* 3-Deoxy-D-manno-octulosonyl-lipid IV(A) + CMP-3-deoxy-D-manno-octulosonate <=> Di[3-deoxy-D-manno-octulosonyl]-lipid IV(A) + CMP (R06285, EC 2.4.99.13). Catalysed by 3-deoxy-D-manno-octulosonic-acid transferase: Plabr_0652.

[Other genes on the map]
* Plabr_2889: lipopolysaccharide heptosyltransferase II [K02841; EC 2.4.99.23]
* Plabr_1592: lipopolysaccharide heptosyltransferase II [K02843; EC 2.4.99.24]
* Plabr_3967: glycosyl transferase group 1 [K02844; EC 2.4.1.-]
